Organism: Pontibacter chinhatensis. Proteins placed by automatic annotation (unreviewed entries).

Member: glycine hydroxymethyltransferase (EC 2.1.2.1). Genes: glyA (SAMN05421739_103300, A0A1I2TW61)
  (6R)-5,10-methylene-5,6,7,8-tetrahydrofolate + glycine + H2O = (6S)-5,6,7,8-tetrahydrofolate + L-serine [RHEA:15481]
Member: methylenetetrahydrofolate reductase (NADH) (EC 1.5.1.54); methylenetetrahydrofolate reductase [NAD(P)H] (EC 1.5.1.20). Genes: SAMN05421739_103350 (A0A1I2U080)
  (6S)-5-methyl-5,6,7,8-tetrahydrofolate + NAD(+) = (6R)-5,10-methylene-5,6,7,8-tetrahydrofolate + NADH + H(+) [RHEA:19821]
Member: methylenetetrahydrofolate dehydrogenase (NADP(+)) (EC 1.5.1.5); methenyltetrahydrofolate cyclohydrolase (EC 3.5.4.9). Genes: folD (SAMN05421739_101319, A0A1I2MHE3)
  (6R)-5,10-methylene-5,6,7,8-tetrahydrofolate + NADP(+) = (6R)-5,10-methenyltetrahydrofolate + NADPH [RHEA:22812]
  (6R)-5,10-methenyltetrahydrofolate + H2O = (6R)-10-formyltetrahydrofolate + H(+) [RHEA:23700]

Pathway: tetrahydrofolate interconversion (one-carbon metabolism) in Pontibacter chinhatensis.
